EMBL GEMs Massilia yuzhufengensis CGMCC 1 12041: Nitrogen metabolism
Organism: Massilia yuzhufengensis CGMCC 1 12041
6 reactions and 4 genes.
The model file names no subsystems; reactions are grouped by the subsystem or pathway that their identifiers have in BiGG, VMH, KEGG or MetaCyc, so a group may be only a fragment of its pathway.

reaction | equation | compartment | EC | gene rule | PMID
Allantoinase | Allantoin + H2O => Allantoate + H+ | cytosol | 3.5.2.5 | WP_091871295.1 | -
GLYCL 2 | CO2 + 5,10-Methylenetetrahydrofolate + NADH + Ammonium => Glycine + NAD+ + 5,6,7,8-Tetrahydrofolate | cytosol | 2.1.2.10 | WP_091873327.1 | -
Nitric oxide dioxygenase | NADH + 2 Nitric oxide + 2 O2 => H+ + NAD+ + 2 Nitrate | cytosol | 1.14.12.17 | WP_091876170.1 | -
Ferredoxin-nitrate reductase | 2 H+ + Nitrate + 2 Reduced ferredoxin => H2O + Nitrite + 2 Oxidized ferredoxin | cytosol | 1.7.7.2 | WP_091871451.1 | -
Nitric oxide dioxygenase | NADPH + 2 Nitric oxide + 2 O2 => H+ + NADP+ + 2 Nitrate | cytosol | 1.14.12.17 | WP_091876170.1 | -
Ureidoglycolate hydrolase | 2 H+ + H2O + (-)-Ureidoglycolate => CO2 + Glyoxylate + 2 Ammonium | cytosol | 3.5.3.19 | - | -

Genes: WP_091871295.1, WP_091873327.1, WP_091871451.1, WP_091876170.1